Organism: Hymenobacter oligotrophus. Proteins placed by automatic annotation (unreviewed entries).

Sub-pathway: thiamine diphosphate from thiamine phosphate
Step 1 of 1: thiamine-phosphate kinase (EC 2.7.4.16). Genes: thiL (D3Y59_02155, A0A3B7R3M7)
  thiamine phosphate + ATP = thiamine diphosphate + ADP [RHEA:15913]

Pathway: thiamine diphosphate biosynthesis (cofactor biosynthesis) in Hymenobacter oligotrophus.
